One subsystem of 16bestgem Fragilariopsis cylindrus, a genome-scale metabolic model of Fragilariopsis cylindrus: 8 reactions and 22 genes.

- H+ + AMP + H2O → IMP + ammonium in the cytosol. AMP aminohydrolase, encoded by FRACYDRAFT_178758.
- IMP + H2O + NAD+ ⇌ XMP + NADH + H+ in the cytosol. inosine 5'-phosphate dehydrogenase 2, encoded by (FRACYDRAFT_262390) or (FRACYDRAFT_267984 and FRACYDRAFT_248431) or (FRACYDRAFT_269674).
- XMP + H2O → xanthosine + phosphate in the cytosol. Xanthosine 5'-phosphate phosphohydrolase, encoded by (FRACYDRAFT_206304) or (FRACYDRAFT_233128) or (FRACYDRAFT_263138) or (FRACYDRAFT_168304) or (FRACYDRAFT_278446 and FRACYDRAFT_169745 and FRACYDRAFT_197204 and FRACYDRAFT_200749 and FRACYDRAFT_188013) or (FRACYDRAFT_237775) or (FRACYDRAFT_185046).
- xanthosine + H2O → D-ribofuranose + xanthine in the cytosol. Xanthosine ribohydrolase, encoded by (FRACYDRAFT_269470) or (FRACYDRAFT_211031) or (FRACYDRAFT_189350).
- xanthine + NAD+ + H2O ⇌ urate + NADH + H+ in the cytosol. xanthine dehydrogenase, encoded by (FRACYDRAFT_209625) or (FRACYDRAFT_268218).
- IMP + H2O → inosine + phosphate in the cytosol. IMP-specific 5-nucleotidase, encoded by (FRACYDRAFT_233128) or (FRACYDRAFT_206304) or (FRACYDRAFT_263138) or (FRACYDRAFT_179876) or (FRACYDRAFT_278446 and FRACYDRAFT_169745 and FRACYDRAFT_197204 and FRACYDRAFT_200749 and FRACYDRAFT_188013) or (FRACYDRAFT_168304) or (FRACYDRAFT_237775) or (FRACYDRAFT_185046).
- inosine + H2O → D-ribofuranose + hypoxanthine in the cytosol. Inosine ribohydrolase, encoded by FRACYDRAFT_189350.
- hypoxanthine + NAD+ + H2O → xanthine + NADH + H+ in the cytosol. xanthine dehydrogenase, encoded by (FRACYDRAFT_209625) or (FRACYDRAFT_268218).

Subsystem: adenosine nucleotides degradation I